L-histidine degradation into L-glutamate in Allosphingosinicella indica

Class: Amino-acid degradation. Proteins placed by automatic annotation (unreviewed entries).

Sub-pathway: N-formimidoyl-L-glutamate from L-histidine
Step 1 of 3: histidine ammonia-lyase (EC 4.3.1.3). Genes: hutH (SAMN06295910_0815, A0A1X7G0E7)
  L-histidine = trans-urocanate + NH4(+) [RHEA:21232]
Step 2 of 3: urocanate hydratase (EC 4.2.1.49). Genes: hutU (SAMN06295910_0814, A0A1X7G0B0)
  4-imidazolone-5-propanoate = trans-urocanate + H2O [RHEA:13101]
Step 3 of 3: imidazolonepropionase (EC 3.5.2.7). Genes: hutI (SAMN06295910_0813, A0A1X7G0H5)
  4-imidazolone-5-propanoate + H2O = N-formimidoyl-L-glutamate [RHEA:23660]
